Purine nucleoside salvage in Shewanella sediminis HAW-EB3

Class: Purine metabolism. Proteins placed by automatic annotation (unreviewed entries).

Other members. Genes: Ssed_1995 (A8FUT1)
